Cytoskeleton organisation > nuclear dynamics > nuclear movement
Arabidopsis thaliana, MapMan bin assignment (PLAZA 5.0)

Identifier: 20.4.2
Parent bin: Cytoskeleton organisation > nuclear dynamics
Child terms with annotated genes: Cytoskeleton organisation > nuclear dynamics > nuclear movement > SUN-WIP cytoskeleton-nucleoskeleton-linker complex (5); Cytoskeleton organisation > nuclear dynamics > nuclear movement > myosin-SUN-WIP adaptor (WIT) (2)

Cytoskeleton organisation > nuclear dynamics > nuclear movement > SUN-WIP cytoskeleton-nucleoskeleton-linker complex (5):
- SUN1 (SAD1/UNC-84 domain protein 1)
- SUN2 (SAD1/UNC-84 domain protein 2)
- WIP1 (WPP domain interacting protein 1)
- WIP2 (WPP domain interacting protein 2)
- WIP3

Cytoskeleton organisation > nuclear dynamics > nuclear movement > myosin-SUN-WIP adaptor (WIT) (2):
WIT1, WIT2
